A KEGG organism pathway
Organism: Candidatus Arthromitus sp. SFB-rat-Yit (Prokaryotes > Bacteria > Clostridia > Neoarthromitus)
Derived from the reference map by orthology, which does not show that the pathway is active here.

[Reaction sequence 1 (genes listed for only part of it)]
(1) UDP => dUDP. dUDP + Thioredoxin disulfide + H2O <=> Thioredoxin + UDP (R02018, EC 1.17.4.1). Catalysed by ribonucleoside-diphosphate reductase alpha chain: nrdJ (RATSFB_1036).
(2) dUDP <=> dUTP. Reaction R02331. No gene is listed for this step.
(3) dUTP => dUMP. dUTP + H2O <=> dUMP + Diphosphate (R02100, EC 3.6.1.23). Catalysed by dUTP diphosphatase: dut (RATSFB_0936).
(4) dUMP => dTMP. dUMP + 5,10-Methylenetetrahydrofolate <=> Dihydrofolate + dTMP (R02101, EC 2.1.1.45). Catalysed by thymidylate synthase: thyA (RATSFB_0366).
(5) dTMP => dTDP. ATP + dTMP <=> ADP + dTDP (R02094, EC 2.7.4.9). Catalysed by dTMP kinase: tmk (RATSFB_1252).
(6) dTDP <=> dTTP. Reaction R02093. No gene is listed for this step.

[Reaction sequence 2 (genes listed for only part of it)]
(1) UMP <=> UDP. ATP + UMP <=> ADP + UDP (R00158, EC 2.7.4.22). Catalysed by uridylate kinase: pyrH (RATSFB_0602).
(2) UDP <=> UTP. Reaction R00156. No gene is listed for this step.
(3) UTP => CTP. ATP + UTP + Ammonia <=> ADP + Orthophosphate + CTP (R00571, EC 6.3.4.2). Catalysed by CTP synthase: pyrG (RATSFB_1115). Alternatively: ATP + UTP + L-Glutamine + H2O <=> ADP + Orthophosphate + CTP + L-Glutamate (R00573, EC 6.3.4.2). Catalysed by CTP synthase: pyrG.
(4) CTP <=> CDP. Reaction R00570. No gene is listed for this step.

[Further reactions]
  Uracil => UMP. UMP + Diphosphate <=> Uracil + 5-Phospho-alpha-D-ribose 1-diphosphate (R00966, EC 2.4.2.9). Catalysed by uracil phosphoribosyltransferase: upp (RATSFB_1107); pyrimidine operon attenuation protein / uracil phosphoribosyltransferase: pyrR (RATSFB_0646).
  Uridine <=> Uracil. Uridine + Orthophosphate <=> Uracil + alpha-D-Ribose 1-phosphate (R01876, EC 2.4.2.2). Catalysed by pyrimidine-nucleoside phosphorylase: pdp (RATSFB_0967).
  dUMP => dUDP. ATP + dUMP <=> ADP + dUDP (R02098, EC 2.7.4.9). Catalysed by dTMP kinase: tmk.
  Deoxyuridine => dUMP. ATP + Deoxyuridine <=> ADP + dUMP (R02099, EC 2.7.1.21). Catalysed by thymidine kinase: tdk (RATSFB_1112).
  Deoxyuridine <=> Uracil. Deoxyuridine + Orthophosphate <=> Uracil + 2-Deoxy-D-ribose 1-phosphate (R02484, EC 2.4.2.2). Catalysed by pyrimidine-nucleoside phosphorylase: pdp.
  Thymidine => dTMP. ATP + Thymidine <=> ADP + dTMP (R01567, EC 2.7.1.21). Catalysed by thymidine kinase: tdk.
  Thymidine <=> Thymine + 2-Deoxy-D-ribose 1-phosphate. Thymidine + Orthophosphate <=> Thymine + 2-Deoxy-D-ribose 1-phosphate (R01570, EC 2.4.2.2). Catalysed by pyrimidine-nucleoside phosphorylase: pdp.
  Cytosine => Uracil. Cytosine + H2O <=> Uracil + Ammonia (R00974, EC 3.5.4.1). Catalysed by cytosine/creatinine deaminase: RATSFB_1079.
  Cytosine <=> Cytidine. Cytidine + Orthophosphate <=> Cytosine + alpha-D-Ribose 1-phosphate (R02296, EC 2.4.2.2). Catalysed by pyrimidine-nucleoside phosphorylase: pdp.
  CDP => dCDP. dCDP + Thioredoxin disulfide + H2O <=> Thioredoxin + CDP (R02024, EC 1.17.4.1). Catalysed by ribonucleoside-diphosphate reductase alpha chain: nrdJ.
  Deoxycytidine => Deoxyuridine. Deoxycytidine + H2O <=> Deoxyuridine + Ammonia (R02485, EC 3.5.4.5). Catalysed by cytidine deaminase: cdd (RATSFB_0435).
  Cytidine => Uridine. Cytidine + H2O <=> Uridine + Ammonia (R01878, EC 3.5.4.5). Catalysed by cytidine deaminase: cdd.
  5-Methylcytosine => Thymine. 5-Methylcytosine + H2O <=> Thymine + Ammonia (R01411, EC 3.5.4.1). Catalysed by cytosine/creatinine deaminase: RATSFB_1079.
  2',3'-Cyclic UMP => 3'-UMP. 2',3'-Cyclic UMP + H2O <=> 3'-UMP (R03538, EC 3.1.4.16). Catalysed by 2',3'-cyclic-nucleotide 2'-phosphodiesterase / 3'-nucleotidase: RATSFB_0543.
  3'-UMP => Uridine. 3'-UMP + H2O <=> Uridine + Orthophosphate (R01877, EC 3.1.3.6). Catalysed by 2',3'-cyclic-nucleotide 2'-phosphodiesterase / 3'-nucleotidase: RATSFB_0543.
  2',3'-Cyclic CMP => 3'-CMP. 2',3'-Cyclic CMP + H2O <=> 3'-CMP (R03929, EC 3.1.4.16). Catalysed by 2',3'-cyclic-nucleotide 2'-phosphodiesterase / 3'-nucleotidase: RATSFB_0543.
  3'-CMP => Cytidine. 3'-CMP + H2O <=> Cytidine + Orthophosphate (R02370, EC 3.1.3.6). Catalysed by 2',3'-cyclic-nucleotide 2'-phosphodiesterase / 3'-nucleotidase: RATSFB_0543.

[Compounds on the reference map, across all species]
UDP; DNA; RNA; CMP; CTP; L-Glutamine; UTP; Urea; beta-Alanine; UMP; Uracil; CDP; 5-Phospho-alpha-D-ribose 1-diphosphate; Carbamoyl phosphate; Thymine; Thymidine; 3-Oxopropanoate; dCMP; Orotate; Uridine; (S)-Dihydroorotate; dTDP; dTMP; dUMP; Cytosine; Malonate; 5,6-Dihydrouracil; N-Carbamoyl-L-aspartate; dCTP; dTTP; dUTP; Cytidine; Deoxyuridine; 2-Deoxy-D-ribose 1-phosphate; dCDP; Barbiturate; Deoxycytidine; 3',5'-Cyclic CMP; 3-Hydroxypropanoate; Orotidine 5'-phosphate; Pseudouridine 5'-phosphate; (R)-3-Amino-2-methylpropanoate; dUDP; 3'-UMP; Carbamate; Pseudouridine; Methylmalonate; 2',3'-Cyclic CMP; 2',3'-Cyclic UMP; 5-Methylcytosine; 3-Ureidopropionate; 5-Hydroxymethyldeoxycytidylate; 5-Methylbarbiturate; 3'-CMP; P1,P4-Bis(5'-uridyl) tetraphosphate; 2'-Deoxy-5-hydroxymethylcytidine-5'-diphosphate; 2'-Deoxy-5-hydroxymethylcytidine-5'-triphosphate; 3-Oxo-3-ureidopropanoate; (Z)-3-Ureidoacrylate peracid; (Z)-3-Peroxyaminoacrylate; Aminoacrylate; Ureidoacrylate; 3-Oxo-3-ureidoisobutyrate; (R)-5,6-Dihydrothymine; (R)-3-Ureidoisobutyrate; 3',5'-Cyclic UMP

This pathway is Pyrimidine metabolism - Candidatus Arthromitus sp. SFB-rat-Yit.
KEGG pathway asb00240
Class: Metabolism > Nucleotide metabolism

[Related pathways]
  Pentose phosphate pathway; Arginine biosynthesis; Alanine, aspartate and glutamate metabolism; Valine, leucine and isoleucine degradation
